RPS25
Organism: Homo sapiens

Predicted complexes listed under this subunit:
- SRP14, SSR1, SRP9, RPS25 [hu.MAP2]
- SRP19, SSR1, SRP9, SRP54, RPS25, NEUROG2 [hu.MAP2]